MapMan bin: Protein homeostasis > ubiquitin-proteasome system > membrane-associated protein degradation > ER-associated protein degradation (ERAD) > substrate extraction > membrane protein retrotranslocase (DFM1)
Species: Panicum hallii
Database: MapMan bin assignment (PLAZA 5.0)
Identifier: 19.2.4.2.2.2
Parent bin: Protein homeostasis > ubiquitin-proteasome system > membrane-associated protein degradation > ER-associated protein degradation (ERAD) > substrate extraction

Genes assigned to this bin (2):
- Pahal.3G143500
- Pahal.9G007800
